Pathway: C5-Branched dibasic acid metabolism - Stigmatella aurantiaca
KEGG pathway sur00660
Organism: Stigmatella aurantiaca (Prokaryotes > Bacteria > Myxococcota > Stigmatella)
The steps and any description are KEGG's general ones. This genome's genes are matched to them by orthology.
Class: Metabolism > Carbohydrate metabolism

[Isoleucine biosynthesis, pyruvate => 2-oxobutanoate (module M00535, partly present)]
1. Pyruvate => (R)-2-Methylmalate. Reaction R07399. No gene is listed for this step.
2. (R)-2-Methylmalate <=> 2-Methylmaleate. (R)-2-Methylmalate <=> 2-Methylmaleate + H2O (R03896, EC 4.2.1.35). Catalysed by 3-isopropylmalate/(R)-2-methylmalate dehydratase large subunit: leuC (STAUR_3607); 3-isopropylmalate/(R)-2-methylmalate dehydratase small subunit: STAUR_3606.
3. 2-Methylmaleate <=> D-erythro-3-Methylmalate. 2-Methylmaleate + H2O <=> D-erythro-3-Methylmalate (R03898, EC 4.2.1.35). Catalysed by 3-isopropylmalate/(R)-2-methylmalate dehydratase large subunit: leuC; 3-isopropylmalate/(R)-2-methylmalate dehydratase small subunit: STAUR_3606.
4. D-erythro-3-Methylmalate <=> 2-Oxobutanoate. 2-Oxobutanoate + CO2 + NADH + H+ <=> D-erythro-3-Methylmalate + NAD+ (R00994, EC 1.1.1.85). Catalysed by 3-isopropylmalate dehydrogenase: leuB (STAUR_3605), STAUR_4874.

[Further reactions]
  Pyruvate => (S)-2-Acetolactate. (S)-2-Acetolactate + CO2 <=> 2 Pyruvate (R00226, EC 2.2.1.6). Catalysed by acetolactate synthase I/II/III large subunit: alsS (STAUR_5347), ilvB (STAUR_6803); acetolactate synthase I/III small subunit: ilvN (STAUR_6804).
  Itaconate <=> Itaconyl-CoA. ATP + Itaconate + CoA <=> ADP + Orthophosphate + Itaconyl-CoA (R02404, EC 6.2.1.5). Catalysed by succinyl-CoA synthetase alpha subunit: sucD (STAUR_4055); succinyl-CoA synthetase beta subunit: sucC (STAUR_4054).
